# RNA polymerase - Nocardiopsis gilva
KEGG pathway ngv03020
Organism: Nocardiopsis gilva (Prokaryotes > Bacteria > Actinomycetota > Nocardiopsis)
Projected from a reference pathway through KEGG orthologs, so not all of it need apply to this organism.
Class: Genetic Information Processing > Transcription

[Genes]
- rpoB (CDO52_25260): DNA-directed RNA polymerase subunit beta [K03043; EC 2.7.7.6]
- rpoC (CDO52_25255): DNA-directed RNA polymerase subunit beta' [K03046; EC 2.7.7.6]
- CDO52_25080: DNA-directed RNA polymerase subunit alpha [K03040; EC 2.7.7.6]
- CDO52_11820: DNA-directed RNA polymerase subunit omega [K03060; EC 2.7.7.6]
